# Mycoplasmoides pneumoniae 309

Carbohydrate-active enzymes of this genome, by CAZy family (locus or protein name [GenBank protein]).
Taxonomy ID: 1112856
Lineage: cellular organisms; Bacteria; Bacillati; Mycoplasmatota; Mycoplasmoidales; Mycoplasmoidaceae; Mycoplasmoides; Mycoplasmoides pneumoniae
GlycosylTransferases (GT) in 3 proteins

GT2
  MPNA0750 [BAL21644.1]
  MPNA0280 [BAL21596.1]
  MPNA4830 [BAL22060.1]